Molybdopterin biosynthesis in Oecophyllibacter saccharovorans

Class: Cofactor biosynthesis. Proteins placed by automatic annotation (unreviewed entries).

Member: molybdopterin synthase (EC 2.8.1.12). Genes: E3202_06810 (A0A506ULJ9)
  2 [molybdopterin-synthase sulfur-carrier protein]-C-terminal-Gly-aminoethanethioate + cyclic pyranopterin phosphate + H2O = molybdopterin + 2 [molybdopterin-synthase sulfur-carrier protein]-C-terminal Gly-Gly + 2 H(+) [RHEA:26333]
Member: molybdopterin molybdotransferase (EC 2.10.1.1). Genes: E3202_06785 (A0A506ULV3)
  adenylyl-molybdopterin + molybdate = Mo-molybdopterin + AMP + H(+) [RHEA:35047]
Member: GTP 3',8-cyclase (EC 4.1.99.22). Genes: moaA (E3202_06790, A0A506UM01)
  GTP + AH2 + S-adenosyl-L-methionine = (8S)-3',8-cyclo-7,8-dihydroguanosine 5'-triphosphate + 5'-deoxyadenosine + L-methionine + A + H(+) [RHEA:49576]
Member: cyclic pyranopterin monophosphate synthase (EC 4.6.1.17). Genes: moaC (E3202_06795, A0A506UMM0)
  (8S)-3',8-cyclo-7,8-dihydroguanosine 5'-triphosphate = cyclic pyranopterin phosphate + diphosphate [RHEA:49580]
